L-threonine biosynthesis in Pengzhenrongella sicca

Class: Amino-acid biosynthesis. Proteins placed by automatic annotation (unreviewed entries).

Sub-pathway: L-threonine from L-aspartate
Step 1 of 5: aspartate kinase (EC 2.7.2.4). Genes: J4E96_18420 (A0A8A4ZB68)
  L-aspartate + ATP = 4-phospho-L-aspartate + ADP [RHEA:23776]
Step 2 of 5: aspartate-semialdehyde dehydrogenase (EC 1.2.1.11). Genes: asd (J4E96_18415, A0A8A4ZKP3)
  L-aspartate 4-semialdehyde + phosphate + NADP(+) = 4-phospho-L-aspartate + NADPH + H(+) [RHEA:24284]
Step 3 of 5: homoserine dehydrogenase (EC 1.1.1.3). Genes: J4E96_15670 (A0A8A4ZA88)
  L-homoserine + NAD(+) = L-aspartate 4-semialdehyde + NADH + H(+) [RHEA:15757]
  L-homoserine + NADP(+) = L-aspartate 4-semialdehyde + NADPH + H(+) [RHEA:15761]
Step 4 of 5: homoserine kinase (EC 2.7.1.39). Genes: thrB (J4E96_15660, A0A8A4ZA23)
  L-homoserine + ATP = O-phospho-L-homoserine + ADP + H(+) [RHEA:13985]
Step 5 of 5: threonine synthase (EC 4.2.3.1). Genes: J4E96_15665 (A0A8A4ZD01)
  O-phospho-L-homoserine + H2O = L-threonine + phosphate [RHEA:10840]
